A KEGG organism pathway
Organism: Enterococcus montenegrensis (Prokaryotes > Bacteria > Bacilli > Enterococcus)
Projected from a reference pathway through KEGG orthologs, so not all of it need apply to this organism.
Only part of this genome's gene assignments is listed here.

## Reactions
* D-Glucuronolactone <=> D-Glucarate. D-Glucuronolactone + NAD+ + 2 H2O <=> D-Glucarate + NADH + H+ (R02957, EC 1.2.1.3). Catalysed by aldehyde dehydrogenase (NAD+): P3T75_01045.
* 2,5-Dioxopentanoate <=> 2-Oxoglutarate. 2,5-Dioxopentanoate + NADP+ + H2O <=> 2-Oxoglutarate + NADPH + H+ (R00264, EC 1.2.1.3). Catalysed by aldehyde dehydrogenase (NAD+): P3T75_01045.

The pathway described above: Ascorbate and aldarate metabolism - Enterococcus montenegrensis
KEGG pathway ems00053
Class: Metabolism > Carbohydrate metabolism
